Phytoene biosynthesis in Streptomyces carminius

Class: Carotenoid biosynthesis. Proteins placed by automatic annotation (unreviewed entries).

Other members. Genes: hpnD (CUT44_03315, A0A2M8M5R8), CUT44_01880 (A0A2M8MC90)
